EMBL GEMs Janibacter terrae NBRC 107853: Nucleotide Salvage Pathway
Organism: Janibacter terrae NBRC 107853
67 reactions and 37 genes.
The model file names no subsystems; reactions are grouped by the subsystem or pathway that their identifiers have in BiGG, VMH, KEGG or MetaCyc, so a group may be only a fragment of its pathway.

1. Adenosine deaminase (ADA), EC 3.5.4.4
   Adenosine + H+ + H2O → Inosine + Ammonium  (cytosol)
   Genes: WP_068321959.1 or WP_068326115.1

2. Purine-nucleoside phosphorylase (Inosine) (PUNP5), EC 2.4.2.15
   Inosine + Phosphate ⇌ Hypoxanthine + Alpha-D-Ribose 1-phosphate  (cytosol)
   Genes: WP_068321976.1

3. Hypoxanthine dehydrogenase (HXAND), EC 1.17.1.4
   H2O + Hypoxanthine + NAD+ → H+ + NADH + Xanthine  (cytosol)
   Genes: WP_068321390.1 or WP_068326736.1

4. Purine-nucleoside phosphorylase (Xanthosine) (PUNP7), EC 2.4.2.1
   Phosphate + Xanthosine ⇌ Alpha-D-Ribose 1-phosphate + Xanthine  (cytosol)
   Genes: WP_068321976.1

5. Purine-nucleoside phosphorylase (Adenosine) (PUNP1), EC 2.4.2.1
   Adenosine + Phosphate ⇌ Adenine + Alpha-D-Ribose 1-phosphate  (cytosol)
   Genes: WP_068321976.1

6. Adenine phosphoribosyltransferase (ADPT), EC 2.4.2.8
   Adenine + 5-Phospho-alpha-D-ribose 1-diphosphate → AMP + Diphosphate  (cytosol)
   Genes: WP_068324405.1

7. Purine-nucleoside phosphorylase (Deoxyadenosine) (PUNP2), EC 2.4.2.1
   Deoxyadenosine + Phosphate ⇌ 2-Deoxy-D-ribose 1-phosphate + Adenine  (cytosol)
   Genes: WP_068321976.1

8. Purine-nucleoside phosphorylase (Deoxyguanosine) (PUNP4), EC 2.4.2.4
   Deoxyguanosine + Phosphate ⇌ 2-Deoxy-D-ribose 1-phosphate + Guanine  (cytosol)
   Genes: WP_068321976.1

9. Purine-nucleoside phosphorylase (Deoxyinosine) (PUNP6), EC 2.4.2.4
   Deoxyinosine + Phosphate ⇌ 2-Deoxy-D-ribose 1-phosphate + Hypoxanthine  (cytosol)
   Genes: WP_068321976.1

10. Thymidine phosphorylase (TMDPP), EC 2.4.2.4
   Phosphate + Thymidine ⇌ 2-Deoxy-D-ribose 1-phosphate + Thymine  (cytosol)
   Genes: WP_068321956.1

11. Hypoxanthine phosphoribosyltransferase (Hypoxanthine) (HXPRT), EC 2.4.2.8
   Hypoxanthine + 5-Phospho-alpha-D-ribose 1-diphosphate → IMP + Diphosphate  (cytosol)
   Genes: WP_068321224.1

12. Guanine phosphoribosyltransferase (GUAPRT), EC 2.4.2.8
   Guanine + 5-Phospho-alpha-D-ribose 1-diphosphate → GMP + Diphosphate  (cytosol)
   Genes: WP_068321224.1 or WP_068324405.1

13. Guanylate kinase (GMP:ATP) (GK1), EC 2.7.4.8
   ATP + GMP ⇌ ADP + GDP  (cytosol)
   Genes: WP_068323606.1

14. Purine-nucleoside phosphorylase (Guanosine) (PUNP3), EC 2.4.2.15
   Guanosine + Phosphate ⇌ Guanine + Alpha-D-Ribose 1-phosphate  (cytosol)
   Genes: WP_068321976.1

15. Xanthine dehydrogenase (XAND), EC 1.17.1.4
   H2O + NAD+ + Xanthine → H+ + NADH + Urate  (cytosol)
   Genes: WP_068321390.1 or WP_068325565.1 or WP_068326736.1

16. Adenylate kinase (ADK1), EC 2.7.4.3
   AMP + ATP ⇌ 2 ADP  (cytosol)
   Genes: WP_068326000.1

17. Adentylate kinase (GTP) (ADK3), EC 2.7.4.4
   AMP + GTP ⇌ ADP + GDP  (cytosol)
   Genes: WP_068326000.1

18. Adenosine kinase (ADNK1), EC 2.7.1.74
   Adenosine + ATP → ADP + AMP + H+  (cytosol)
   Genes: WP_068324780.1 or WP_068326000.1

19. ATP amine hydrolysis (spontaneous) (ATPHs), EC 3.5.4.18
   ATP + H+ + H2O → ITP + Ammonium  (cytosol)
   Genes: none (spontaneous)

20. Adentylate kinase (ITP) (ADK4)
   AMP + ITP ⇌ ADP + IDP  (cytosol)
   Genes: WP_068326000.1

21. Nucleoside-triphosphatase (ITP) (NTP10), EC 3.6.1.5
   H2O + ITP → H+ + IDP + Phosphate  (cytosol)
   Genes: WP_068327426.1

22. Nucleoside triphosphate pyrophosphorylase (itp) (NTPP9), EC 3.6.1.8
   H2O + ITP → H+ + IMP + Diphosphate  (cytosol)
   Genes: WP_068322364.1 or WP_068322461.1

23. Cytosine deaminase (CSND), EC 3.5.4.1
   Cytosine + H+ + H2O → Ammonium + Uracil  (cytosol)
   Genes: WP_068329558.1

24. Uracil phosphoribosyltransferase (UPPRT), EC 2.4.2.9
   5-Phospho-alpha-D-ribose 1-diphosphate + Uracil → Diphosphate + UMP  (cytosol)
   Genes: WP_068323589.1 or WP_068329555.1

25. UMP kinase (UMPK), EC 2.7.4.4
   ATP + UMP ⇌ ADP + UDP  (cytosol)
   Genes: WP_068324382.1 or WP_068325143.1

26. Cytidine deaminase (CYTD), EC 3.5.4.5
   Cytidine + H+ + H2O → Ammonium + Uridine  (cytosol)
   Genes: WP_068321954.1 or WP_068329114.1

27. Cytidylate kinase (CMP) (CYTK1), EC 2.7.4.25
   ATP + CMP ⇌ ADP + CDP  (cytosol)
   Genes: WP_068324382.1

28. Nucleoside-diphosphate kinase (ATP:CDP) (NDPK3), EC 2.7.4.6
   ATP + CDP ⇌ ADP + CTP  (cytosol)
   Genes: WP_068323432.1

29. Nucleoside-triphosphatase (CTP) (NTP5), EC 3.6.1.5
   CTP + H2O → CDP + H+ + Phosphate  (cytosol)
   Genes: WP_068327426.1

30. Ribonucleoside-diphosphate reductase (CDP) (RNDR3), EC 1.17.4.1
   CDP + Reduced thioredoxin → DCDP + H2O + Oxidized thioredoxin  (cytosol)
   Genes: WP_068322290.1 or WP_068324990.1

31. Cytidylate kinase (dCMP) (CYTK2), EC 2.7.4.25
   ATP + DCMP ⇌ ADP + DCDP  (cytosol)
   Genes: WP_068324382.1

32. Nucleoside-diphosphate kinase (ATP:dCDP) (NDPK7), EC 2.7.4.6
   ATP + DCDP ⇌ ADP + DCTP  (cytosol)
   Genes: WP_068323432.1

33. DCTP deaminase (DCTPD), EC 3.5.4.13
   DCTP + H+ + H2O → DUTP + Ammonium  (cytosol)
   Genes: WP_068328965.1

34. DUTP diphosphatase (DUTPDP), EC 3.6.1.23
   DUTP + H2O → DUMP + H+ + Diphosphate  (cytosol)
   Genes: WP_068322461.1 or WP_068324665.1

35. Thymidylate synthase (TMDS), EC 2.1.1.45
   DUMP + 5,10-Methylenetetrahydrofolate → 7,8-Dihydrofolate + DTMP  (cytosol)
   Genes: WP_068322852.1 or WP_068324874.1

36. DTMP kinase (DTMPK), EC 2.7.4.9
   ATP + DTMP ⇌ ADP + DTDP  (cytosol)
   Genes: WP_068321167.1

37. Nucleoside-diphosphate kinase (ATP:dTDP) (NDPK4), EC 2.7.4.6
   ATP + DTDP ⇌ ADP + DTTP  (cytosol)
   Genes: WP_068323432.1

38. Nucleoside triphosphate pyrophosphorylase (dttp) (NTPP7), EC 3.6.1.19
   DTTP + H2O → DTMP + H+ + Diphosphate  (cytosol)
   Genes: WP_068322461.1

39. Nucleoside-diphosphate kinase (ATP:dUDP) (NDPK6), EC 2.7.4.6
   ATP + DUDP ⇌ ADP + DUTP  (cytosol)
   Genes: WP_068323432.1

40. Nucleoside triphosphate pyrophosphorylase (dctp) (NTPP3), EC 3.6.1.65
   DCTP + H2O → DCMP + H+ + Diphosphate  (cytosol)
   Genes: WP_068322461.1 or WP_068325894.1

41. Nucleoside triphosphate pyrophosphorylase (ctp) (NTPP4), EC 3.6.1.8
   CTP + H2O → CMP + H+ + Diphosphate  (cytosol)
   Genes: WP_068322461.1 or WP_068325894.1

42. Deoxyadenosine deaminase (DADA), EC 3.5.4.4
   Deoxyadenosine + H+ + H2O → Deoxyinosine + Ammonium  (cytosol)
   Genes: WP_068326115.1

43. Deoxycytidine deaminase (DCYTD), EC 3.5.4.5
   Deoxycytidine + H+ + H2O → Deoxyuridine + Ammonium  (cytosol)
   Genes: WP_068329114.1

44. Deoxyuridine kinase (ATP:Deoxyuridine) (DURIK1), EC 2.7.1.21
   ATP + Deoxyuridine → ADP + DUMP + H+  (cytosol)
   Genes: WP_068324676.1

45. GTP diphosphohydrolase (GTPH1), EC 3.6.1.5
   GTP + 2 H2O → GMP + 2 H+ + 2 Phosphate  (cytosol)
   Genes: WP_068324402.1

46. GTP amine hydrolysis (spontaneous) (GTPHs)
   GTP + H+ + H2O → Ammonium + XTP  (cytosol)
   Genes: none (spontaneous)

47. Nucleoside triphosphate pyrophosphorylase (xtp) (NTPP11), EC 3.6.1.66
   H2O + XTP → H+ + Diphosphate + Xanthosine 5'-phosphate  (cytosol)
   Genes: WP_068322364.1

48. Nucleoside-diphosphate kinase (ATP:GDP) (NDPK1), EC 2.7.4.6
   ATP + GDP ⇌ ADP + GTP  (cytosol)
   Genes: WP_068323432.1

49. Nucleoside-diphosphate kinase (ATP:UDP) (NDPK2), EC 2.7.4.6
   ATP + UDP ⇌ ADP + UTP  (cytosol)
   Genes: WP_068323432.1

50. Nucleoside triphosphate pyrophosphorylase (utp) (NTPP8), EC 3.6.1.8
   H2O + UTP → H+ + Diphosphate + UMP  (cytosol)
   Genes: WP_068322461.1

51. Nicotinate-nucleotide adenylyltransferase (NNATr), EC 2.7.7.18
   ATP + H+ + Nicotinate D-ribonucleotide ⇌ Deamino-NAD+ + Diphosphate  (cytosol)
   Genes: WP_068325063.1

52. 5'-nucleotidase (UMP) (NTD2pp), EC 3.1.3.5
   H2O + UMP → Phosphate + Uridine  (periplasm)
   Genes: WP_068327052.1

53. Nucleoside-triphosphatase (GTP) (NTP3), EC 3.6.5.6
   GTP + H2O → GDP + H+ + Phosphate  (cytosol)
   Genes: WP_068327426.1

54. Nucleoside triphosphate pyrophosphorylase (gtp) (NTPP2), EC 3.6.1.8
   GTP + H2O → GMP + H+ + Diphosphate  (cytosol)
   Genes: WP_068322461.1

55. Nucleoside triphosphate pyrophosphorylase (atp) (NTPP6), EC 3.6.1.8
   ATP + H2O → AMP + H+ + Diphosphate  (cytosol)
   Genes: WP_068322461.1

56. Nucleoside triphosphate tripolyhydrolase (NTPTP2)
   GTP + H2O → Guanosine + Inorganic triphosphate  (cytosol)
   Genes: WP_068323136.1

57. Ribonucleoside-diphosphate reductase (ADP) (RNDR1), EC 1.17.4.1
   ADP + Reduced thioredoxin → DADP + H2O + Oxidized thioredoxin  (cytosol)
   Genes: WP_068322290.1 or WP_068324990.1

58. Deoxyadenylate kinase (DADK), EC 2.7.4.3
   ATP + DAMP ⇌ ADP + DADP  (cytosol)
   Genes: WP_068326000.1 or WP_068327687.1

59. Nucleoside-diphosphate kinase (ATP:dADP) (NDPK8), EC 2.7.4.6
   ATP + DADP ⇌ ADP + DATP  (cytosol)
   Genes: WP_068323432.1

60. Nucleoside triphosphate pyrophosphorylase (datp) (NTPP5), EC 3.6.1.19
   DATP + H2O → DAMP + H+ + Diphosphate  (cytosol)
   Genes: WP_068322461.1

61. Ribonucleoside-diphosphate reductase (GDP) (RNDR2), EC 1.17.4.1
   GDP + Reduced thioredoxin → DGDP + H2O + Oxidized thioredoxin  (cytosol)
   Genes: WP_068322290.1 or WP_068324990.1

62. Deoxyguanylate kinase (dGMP:ATP) (DGK1), EC 2.7.4.8
   ATP + DGMP ⇌ ADP + DGDP  (cytosol)
   Genes: WP_068323606.1

63. Nucleoside-diphosphate kinase (ATP:dGDP) (NDPK5), EC 2.7.4.6
   ATP + DGDP ⇌ ADP + DGTP  (cytosol)
   Genes: WP_068323432.1

64. Nucleoside triphosphate pyrophosphorylase (dgtp) (NTPP1), EC 3.6.1.19
   DGTP + H2O → DGMP + H+ + Diphosphate  (cytosol)
   Genes: WP_068322461.1

65. Nucleoside triphosphate tripolyhydrolase (NTPTP1), EC 3.1.5.1
   DGTP + H2O → Deoxyguanosine + Inorganic triphosphate  (cytosol)
   Genes: WP_068323136.1

66. Ribonucleoside-diphosphate reductase (UDP) (RNDR4), EC 1.17.4.1
   Reduced thioredoxin + UDP → DUDP + H2O + Oxidized thioredoxin  (cytosol)
   Genes: WP_068322290.1 or WP_068324990.1

67. Thymidine kinase (ATP:thymidine) (TMDK1), EC 2.7.1.21
   ATP + Thymidine → ADP + DTMP + H+  (cytosol)
   Genes: WP_068324676.1